Coenzyme metabolism > iron-sulfur cluster assembly machinery > mitochondrial ISC system > assembly phase > assembly factor (ISD11)
Trochodendron aralioides, MapMan bin assignment (PLAZA 5.0)

Identifier: 7.11.2.1.4
Parent bin: Coenzyme metabolism > iron-sulfur cluster assembly machinery > mitochondrial ISC system > assembly phase

Genes assigned to this bin (2):
- TAR371G0159
- TAR622G0455
